Aldosterone synthesis and secretion - Ochotona curzoniae (black-lipped pika)
KEGG pathway ocz04925
Organism: Ochotona curzoniae (black-lipped pika) (Eukaryotes > Animals > Mammals > Lagomorpha)
The steps and any description are KEGG's general ones. This genome's genes are matched to them by orthology.
Class: Organismal Systems > Endocrine system

Interactions and regulation (reference wiring, genes placed by orthology):
Key: -> activation, -| inhibition, => induced expression, =| repressed expression, --- binding, -+- dissociation, ..> indirect effect, -/- lost interaction, ... state change.
AGT -> AGTR1
AGTR1 -> GNAQ/GNA11
GNAQ/GNA11 -> PLCB2 group (PLCB2, PLCB3, PLCB1, PLCB4)
PLCB2 group -> D-myo-Inositol 1,4,5-trisphosphate; Diacylglycerol
PLCB2 group -| KCNK3/KCNK9 (indirect effect)
D-myo-Inositol 1,4,5-trisphosphate -> ITPR1/ITPR2
Diacylglycerol -> PRKCA group (PRKCA, PRKCB, PRKCG, PRKCE)
Calcium cation -> CALML3 group (CALML3, CALML5, CALML4, CALM1, CALM3, CALM2)
CALML3 group -> CAMK1D group (CAMK1D, CAMK1G, CAMK1, CAMK2B, CAMK2D, CAMK2G, CAMK2A, CAMK4)
CAMK1D group -> the complex of ATF1 + CREB1 group (CREB1, ATF2, ATF4, CREB3, CREB3L1, CREB3L3, CREB3L4, CREB3L2, CREB5, ATF6B, 121168141 [ATF2], 121166463 [CREB3]) (phosphorylation)
NR4A2 => STAR
NR4A1/121162042 [NR4A1] => STAR
CREB1 group => STAR
POMC is linked to MC2R (relation type not given)
MC2R -> GNAS/121161676 [GNAS]
GNAS/121161676 [GNAS] -> ADCY1 group (ADCY1, ADCY2, ADCY3, ADCY4, ADCY5, ADCY6, ADCY7, ADCY8, ADCY9, 121167840 [ADCY9])
ADCY1 group -> 3',5'-Cyclic AMP
3',5'-Cyclic AMP -> PRKACB/PRKACA/121169193 [PKA]
PRKACB/PRKACA/121169193 [PKA] -> the complex of ATF1 + CREB1 group (phosphorylation)
NPPA -> NPR1
NPR1 -> 3',5'-Cyclic GMP
3',5'-Cyclic GMP -> PDE2A

Genes:
121166473: 3 beta-hydroxysteroid dehydrogenase/Delta 5-->4-isomerase-like isoform X1 [K00070; EC 1.1.1.145, 5.3.3.1]
121149194: cholesterol monooxygenase (side-chain-cleaving) [K00498; EC 1.14.15.6]
121161790: steroid 21-monooxygenase [K00513; EC 1.14.14.16]
ATP1A3 (121153569): (RefSeq) sodium/potassium-transporting ATPase subunit alpha-3 isoform X1 [K01539; EC 7.2.2.13]
ATP1A1 (121168838): (RefSeq) sodium/potassium-transporting ATPase subunit alpha-1 isoform X1 [K01539; EC 7.2.2.13]
121171462: sodium/potassium-transporting ATPase subunit alpha-2 isoform X1 [K01539; EC 7.2.2.13]
121171480: sodium/potassium-transporting ATPase subunit alpha-4 [K01539; EC 7.2.2.13]
ATP1B3 (121152610): (RefSeq) sodium/potassium-transporting ATPase subunit beta-3 isoform X1 [K01540]
ATP1B1 (121161244): (RefSeq) sodium/potassium-transporting ATPase subunit beta-1 [K01540]
ATP1B4 (121169198): (RefSeq) protein ATP1B4 isoform X1 [K01540]
ATP1B2 (121169837): (RefSeq) sodium/potassium-transporting ATPase subunit beta-2 [K01540]
CALML3 (121147970): (RefSeq) calmodulin-like protein 3 [K02183]
CALML5 (121147978): (RefSeq) calmodulin-like protein 5 [K02183]
CALML4 (121149239): (RefSeq) LOW QUALITY PROTEIN: calmodulin-like protein 4 [K02183]
CALM1 (121152907): (RefSeq) calmodulin-1 isoform X1 [K02183]
CALM3 (121154814): (RefSeq) calmodulin-3 [K02183]
CALM2 (121164870): (RefSeq) calmodulin-2 [K02183]
PRKCA (121162506): (RefSeq) protein kinase C alpha type isoform X1 [K02677; EC 2.7.11.13]
AGTR1 (121152731): (RefSeq) type-1 angiotensin II receptor [K04166]
MC2R (121166051): melanocortin 2 receptor [K04200]
PRKACB (121161067): (RefSeq) cAMP-dependent protein kinase catalytic subunit beta isoform X1 [K04345; EC 2.7.11.11]
PRKACA (121163359): (RefSeq) cAMP-dependent protein kinase catalytic subunit alpha isoform X1 [K04345; EC 2.7.11.11]
121169193: cAMP-dependent protein kinase catalytic subunit alpha-like [K04345; EC 2.7.11.11]
ATF4 (121160460): cyclic AMP-dependent transcription factor ATF-4 [K04374]
ATF2 (121150679): cyclic AMP-dependent transcription factor ATF-2 [K04450]
121168141: cyclic AMP-dependent transcription factor ATF-2 [K04450]
121162042: nuclear receptor subfamily 4 group A member 1 [K04465]
NR4A1 (121167233): nuclear receptor subfamily 4 group A member 1 [K04465]
CAMK2B (121145899): calcium/calmodulin-dependent protein kinase (CaM kinase) II [K04515; EC 2.7.11.17]
CAMK2D (121147449): calcium/calmodulin-dependent protein kinase (CaM kinase) II [K04515; EC 2.7.11.17]
CAMK2G (121153418): calcium/calmodulin-dependent protein kinase (CaM kinase) II [K04515; EC 2.7.11.17]
CAMK2A (121154125): calcium/calmodulin-dependent protein kinase (CaM kinase) II [K04515; EC 2.7.11.17]
GNAS (121161675): (RefSeq) guanine nucleotide-binding protein G(s) subunit alpha isoforms XLas isoform X1 [K04632]
121161676: neuroendocrine secretory protein 55-like [K04632]
GNAQ (121162037): (RefSeq) guanine nucleotide-binding protein G(q) subunit alpha isoform X1 [K04634]
GNA11 (121163178): (RefSeq) guanine nucleotide-binding protein subunit alpha-11 [K04635]
CACNA1C (121151018): voltage-dependent calcium channel L type alpha-1C [K04850]
121167446: voltage-dependent calcium channel L type alpha-1C [K04850]
CACNA1D (121165781): voltage-dependent calcium channel L type alpha-1D [K04851]
CACNA1F (121170417): voltage-dependent calcium channel L type alpha-1F [K04853]
CACNA1G (121170517): voltage-dependent calcium channel T type alpha-1G [K04854]
CACNA1H (121151909): voltage-dependent calcium channel T type alpha-1H [K04855]
CACNA1I (121160361): voltage-dependent calcium channel T type alpha-1I [K04856]
CACNA1S (121159818): voltage-dependent calcium channel L type alpha-1S [K04857]
KCNK3 (121165271): potassium channel subfamily K member 3 [K04914]
KCNK9 (121161854): potassium channel subfamily K member 9 [K04919]
ITPR1 (121166067): inositol 1,4,5-triphosphate receptor type 1 [K04958]
ITPR2 (121161141): inositol 1,4,5-triphosphate receptor type 2 [K04959]
KCNJ5 (121164520): potassium inwardly-rectifying channel subfamily J member 5 [K04999]
POMC (121164609): proopiomelanocortin [K05228]
ATP2B3 (121152494): P-type Ca2+ transporter type 2B [K05850; EC 7.2.2.10]
ATP2B1 (121156958): P-type Ca2+ transporter type 2B [K05850; EC 7.2.2.10]
ATP2B4 (121159963): P-type Ca2+ transporter type 2B [K05850; EC 7.2.2.10]
ATP2B2 (121166104): P-type Ca2+ transporter type 2B [K05850; EC 7.2.2.10]
PLCB2 (121148559): (RefSeq) 1-phosphatidylinositol 4,5-bisphosphate phosphodiesterase beta-2 isoform X1 [K05858; EC 3.1.4.11]
PLCB3 (121150217): (RefSeq) 1-phosphatidylinositol 4,5-bisphosphate phosphodiesterase beta-3 isoform X1 [K05858; EC 3.1.4.11]
PLCB1 (121157016): (RefSeq) 1-phosphatidylinositol 4,5-bisphosphate phosphodiesterase beta-1 isoform X1 [K05858; EC 3.1.4.11]
PLCB4 (121157174): (RefSeq) 1-phosphatidylinositol 4,5-bisphosphate phosphodiesterase beta-4 isoform X1 [K05858; EC 3.1.4.11]
CAMK4 (121151689): calcium/calmodulin-dependent protein kinase IV [K05869; EC 2.7.11.17]
CREB1 (121159431): cyclic AMP-responsive element-binding protein 1 [K05870]
LIPE (121153617): hormone-sensitive lipase [K07188; EC 3.1.1.79]
ADCY1 (121145781): adenylate cyclase 1 [K08041; EC 4.6.1.1]
ADCY2 (121154425): adenylate cyclase 2 [K08042; EC 4.6.1.1]
ADCY3 (121164722): adenylate cyclase 3 [K08043; EC 4.6.1.1]
ADCY4 (121148746): adenylate cyclase 4 [K08044; EC 4.6.1.1]
ADCY5 (121171163): adenylate cyclase 5 [K08045; EC 4.6.1.1]
ADCY6 (121155232): adenylate cyclase 6 [K08046; EC 4.6.1.1]
ADCY7 (121158099): adenylate cyclase 7 [K08047; EC 4.6.1.1]
ADCY8 (121155949): adenylate cyclase 8 [K08048; EC 4.6.1.1]
ADCY9 (121151714): adenylate cyclase 9 [K08049; EC 4.6.1.1]
121167840: adenylate cyclase 9 [K08049; EC 4.6.1.1]
NR4A2 (121150861): nuclear receptor subfamily 4 group A member 2 [K08558]
CAMK1D (121147907): calcium/calmodulin-dependent protein kinase I [K08794; EC 2.7.11.17]
CAMK1G (121160012): calcium/calmodulin-dependent protein kinase I [K08794; EC 2.7.11.17]
CAMK1 (121166081): calcium/calmodulin-dependent protein kinase I [K08794; EC 2.7.11.17]
CREB5 (121145888): cyclic AMP-responsive element-binding protein 5 [K09047]
CREB3 (121144611): cyclic AMP-responsive element-binding protein 3 [K09048]
CREB3L1 (121156555): cyclic AMP-responsive element-binding protein 3 [K09048]
CREB3L3 (121163237): cyclic AMP-responsive element-binding protein 3 [K09048]
121166463: cyclic AMP-responsive element-binding protein 3 [K09048]
CREB3L4 (121168640): cyclic AMP-responsive element-binding protein 3 [K09048]
CREB3L2 (121171000): cyclic AMP-responsive element-binding protein 3 [K09048]
ATF6B (121161791): cyclic AMP-dependent transcription factor ATF-6 beta [K09049]
ATF1 (121155598): activating transcription factor 1 [K09053]
AGT (121148034): angiotensinogen [K09821]
NPR1 (121168427): atrial natriuretic peptide receptor 1 [K12323; EC 4.6.1.2]
NPPA (121161503): natriuretic peptide A [K12334]
LDLR (121160481): (RefSeq) low-density lipoprotein receptor [K12473]
DAGLA (121157658): sn1-specific diacylglycerol lipase [K13806; EC 3.1.1.116]
DAGLB (121162774): sn1-specific diacylglycerol lipase [K13806; EC 3.1.1.116]
SCARB1 (121160935): (RefSeq) scavenger receptor class B member 1 isoform X1 [K13885]
ORAI1 (121160894): (RefSeq) calcium release-activated calcium channel protein 1 [K16056]
STAR (121149942): steroidogenic acute regulatory protein, mitochondrial [K16931]
PRKCE (121164860): novel protein kinase C epsilon type [K18050; EC 2.7.11.13]
PDE2A (121145354): cGMP-dependent 3',5'-cyclic phosphodiesterase [K18283; EC 3.1.4.17]
PRKCB (121151603): classical protein kinase C beta type [K19662; EC 2.7.11.13]
PRKCG (121154931): classical protein kinase C gamma type [K19663; EC 2.7.11.13]
